Menaquinone biosynthesis in Leptonema illini DSM 21528

Class: Quinol/quinone metabolism. Proteins placed by automatic annotation (unreviewed entries).

Sub-pathway: menaquinol from 1,4-dihydroxy-2-naphthoate
Step 2 of 2: demethylmenaquinone methyltransferase (EC 2.1.1.163). Genes: menG (Lepil_4132, H2CLJ9)
  a 2-demethylmenaquinol + S-adenosyl-L-methionine = a menaquinol + S-adenosyl-L-homocysteine + H(+) [RHEA:42640]

Not placed at a step:
Member: 5,8-dihydroxy-2-naphthoate synthase (EC 4.1.99.29). Genes: mqnD (Lepil_4157, H2CLM4)
  cyclic dehypoxanthinylfutalosinate = 1,4-dihydroxy-6-naphthoate + dihydroxyacetone [RHEA:33087]
Member: chorismate dehydratase (EC 4.2.1.151). Genes: mqnA (Lepil_1617, H2CBD2)
  chorismate = 3-[(1-carboxyvinyl)-oxy]benzoate + H2O [RHEA:40051]
